Protein lipoylation via endogenous pathway in Psychrobacter piechaudii

Class: Protein modification. Proteins placed by automatic annotation (unreviewed entries).

Sub-pathway: protein N(6)-(lipoyl)lysine from octanoyl-[acyl-carrier-protein]
Step 1 of 2: lipoyl(octanoyl) transferase (EC 2.3.1.181). Genes: lipB (A1232T_02116, A0A1R4GXJ3)
  octanoyl-[ACP] + L-lysyl-[protein] = N(6)-octanoyl-L-lysyl-[protein] + holo-[ACP] + H(+) [RHEA:17665]
Step 2 of 2: lipoyl synthase (EC 2.8.1.8). Genes: lipA (A1232T_01976, A0A1R4GY91)
  [[Fe-S] cluster scaffold protein carrying a second [4Fe-4S](2+) cluster] + N(6)-octanoyl-L-lysyl-[protein] + 2 oxidized [2Fe-2S]-[ferredoxin] + 2 S-adenosyl-L-methionine + 4 H(+) = [[Fe-S] cluster scaffold protein] + N(6)-[(R)-dihydrolipoyl]-L-lysyl-[protein] + 4 Fe(3+) + 2 hydrogen sulfide + 2 5'-deoxyadenosine + 2 L-methionine + 2 reduced [2Fe-2S]-[ferredoxin] [RHEA:16585]
